A KEGG organism pathway
Organism: Amycolatopsis mediterranei S699 (Prokaryotes > Bacteria > Actinomycetota > Amycolatopsis)
Derived from the reference map by orthology, which does not show that the pathway is active here.

[Reactions]
* Sphingosine 1-phosphate => Ethanolamine phosphate. Sphingosine 1-phosphate <=> Ethanolamine phosphate + Hexadecenal (R06516, EC 4.1.2.27). Catalysed by sphinganine-1-phosphate aldolase: RAM_25515.
* Sphinganine 1-phosphate => Ethanolamine phosphate. Sphinganine 1-phosphate <=> Ethanolamine phosphate + Hexadecanal (R02464, EC 4.1.2.27). Catalysed by sphinganine-1-phosphate aldolase: RAM_25515.
* Digalactosylceramide => Galactosylceramide. Digalactosylceramide + H2O <=> Galactosylceramide + D-Galactose (R04019, EC 3.2.1.22). Catalysed by alpha-galactosidase: RAM_19935; alpha-galactosidase: RAM_04355, RAM_08870, RAM_09395, RAM_09755, RAM_18540, RAM_19095, RAM_25670, RAM_34915, RAM_37970, RAM_46110.
* Glucosylceramide => N-Acylsphingosine. Glucosylceramide + H2O <=> D-Glucose + N-Acylsphingosine (R01498, EC 3.2.1.45). Catalysed by glucosylceramidase: RAM_43025.
* Lactosylceramide => Glucosylceramide. Lactosylceramide + H2O <=> Glucosylceramide + D-Galactose (R03355, EC 3.2.1.23). Catalysed by beta-galactosidase: RAM_15915, RAM_23105, RAM_23405, RAM_29185, RAM_40230.
* Gangliotriaosylceramide-II3 sulfate => Lactosylceramide sulfate. Gangliotriaosylceramide-II3 sulfate + H2O <=> Lactosylceramide sulfate + N-Acetyl-D-galactosamine (R12963, EC 3.2.1.52). Catalysed by hexosaminidase: RAM_16855, RAM_25800, RAM_31120, RAM_34245, RAM_42445.
* GM4 => Galactosylceramide. Galactosylceramide + N-Acetylneuraminate <=> GM4 + H2O (R04018, EC 3.2.1.18). Catalysed by sialidase-1: RAM_21175.
* Globoside => alpha-D-Galactosyl-(1->4)-beta-D-galactosyl-(1->4)-beta-D-glucosyl-(1<->1)-ceramide. alpha-D-Galactosyl-(1->4)-beta-D-galactosyl-(1->4)-beta-D-glucosyl-(1<->1)-ceramide + N-Acetyl-D-galactosamine <=> Globoside + H2O (R04184, EC 3.2.1.52). Catalysed by hexosaminidase: RAM_16855, RAM_25800, RAM_31120, RAM_34245, RAM_42445.
* alpha-D-Galactosyl-(1->4)-beta-D-galactosyl-(1->4)-beta-D-glucosyl-(1<->1)-ceramide => Lactosylceramide. alpha-D-Galactosyl-(1->4)-beta-D-galactosyl-(1->4)-beta-D-glucosyl-(1<->1)-ceramide + H2O <=> D-Galactose + Lactosylceramide (R03618, EC 3.2.1.22). Catalysed by alpha-galactosidase: RAM_19935; alpha-galactosidase: RAM_04355, RAM_08870, RAM_09395, RAM_09755, RAM_18540, RAM_19095, RAM_25670, RAM_34915, RAM_37970, RAM_46110.
* N-Acetyl-D-galactosaminyl-(N-acetylneuraminyl)-D-galactosyl-D-glucosylceramide => GM3. N-Acetyl-D-galactosaminyl-(N-acetylneuraminyl)-D-galactosyl-D-glucosylceramide + H2O <=> GM3 + N-Acetyl-D-galactosamine (R04586, EC 3.2.1.52). Catalysed by hexosaminidase: RAM_16855, RAM_25800, RAM_31120, RAM_34245, RAM_42445.
* GM3 => Lactosylceramide. Lactosylceramide + N-Acetylneuraminate <=> GM3 + H2O (R03491, EC 3.2.1.18). Catalysed by sialidase-1: RAM_21175.
* GA2 => Lactosylceramide. GA2 + H2O <=> Lactosylceramide + N-Acetyl-D-galactosamine (R03492, EC 3.2.1.52). Catalysed by hexosaminidase: RAM_16855, RAM_25800, RAM_31120, RAM_34245, RAM_42445.
* D-Glucosylsphingosine => Sphingosine. D-Glucosylsphingosine + H2O <=> D-Glucose + Sphingosine (R13178, EC 3.2.1.45). Catalysed by glucosylceramidase: RAM_43025.

This pathway is Sphingolipid metabolism - Amycolatopsis mediterranei S699.
KEGG pathway amn00600
Class: Metabolism > Lipid metabolism
